Organism: Homo sapiens
Evidence: text mining, prediction, high-throughput screens or automatic expansion of pathway diagrams; not curated as such by hand

Text-mined or predicted regulation:
- Transcription factors without a cited paper, each regulates transcription of [this gene product]: CTCF, E2F4, EGR1, ESR1, ETS1, HNF4A, TFAP2C [PAZAR, DoRothEA confidence D]; MAF, STAT5B [ReMap, DoRothEA confidence D]; MYB [JASPAR, ReMap, DoRothEA confidence C]; RUNX1 [ARACNe-GTEx, PAZAR, DoRothEA confidence D]; SPI1 [ENCODE-proximal, PAZAR, DoRothEA confidence D]; STAT1 [HOCOMOCO, JASPAR, PAZAR, DoRothEA confidence C]

Target: GPR68
Identifier: Q15743
Protein name: G protein-coupled receptor 68